A KEGG organism pathway
Organism: Kluyveromyces marxianus (Eukaryotes > Fungi > Ascomycetes > Saccharomycetes)
Projected from a reference pathway through KEGG orthologs, so not all of it need apply to this organism.

## Genes
* UBC2 (KLMA_10247): ubiquitin-conjugating enzyme E2 2 [K10573; EC 2.3.2.23]
* HRD1 (KLMA_10257): ERAD-associated E3 ubiquitin-protein ligase HRD1 [K10601; EC 2.3.2.27]
* CDC23 (KLMA_10325): anaphase-promoting complex subunit CDC23 [K03355]
* CDH1 (KLMA_10450): APC/C activator protein CDH1 [K03364]
* UBC8 (KLMA_10550): ubiquitin-conjugating enzyme E2-24 kDa [K10576; EC 2.3.2.23]
* PRP19 (KLMA_10672): pre-mRNA-splicing factor 19 [K10599; EC 2.3.2.27]
* CDC20 (KLMA_20224): APC/C activator protein CDC20 [K03363]
* UBI4 (KLMA_20442): ubiquitin [K08770]
* AOS1 (KLMA_20499): DNA damage tolerance protein RHC31 [K10684; EC 6.2.1.45]
* UBA2 (KLMA_20577): ubiquitin-activating enzyme E1-like protein [K10685; EC 6.2.1.45]
* CDC34 (KLMA_20706): ubiquitin-conjugating enzyme E2-34 kDa [K02207; EC 2.3.2.23]
* APC1 (KLMA_20750): anaphase-promoting complex subunit 1 [K03348]
* CDC4 (KLMA_20775): WD40 domain-containing protein [K03361]
* UBA1 (KLMA_30033): ubiquitin-activating enzyme E1 1 [K03178; EC 6.2.1.45]
* UFD4 (KLMA_30059): ubiquitin fusion degradation protein 4 [K10590; EC 2.3.2.26]
* UBC13 (KLMA_30298): ubiquitin-conjugating enzyme E2 13 [K10580; EC 2.3.2.23]
* UBC12 (KLMA_30316): NEDD8-conjugating enzyme UBC12 [K10579; EC 2.3.2.34]
* KLMA_30447: anaphase-promoting complex subunit 5 [K03352]
* SIZ1 (KLMA_30651): E3 SUMO-protein ligase SIZ1 [K04706; EC 2.3.2.-]
* DOC1 (KLMA_30701): anaphase-promoting complex subunit DOC1 [K03357]
* RPL40B (KLMA_30712): ubiquitin-60S ribosomal protein L40 [K02927]
* UBC1 (KLMA_40020): ubiquitin-conjugating enzyme E2-24 kDa [K04649; EC 2.3.2.23]
* CUL3 (KLMA_40036): cullin-3 [K03869]
* KLMA_40146: hypothetical protein [K03351]
* MET30 (KLMA_40339): F-box protein MET30 [K10259]
* CDC16 (KLMA_40367): hypothetical protein [K03353]
* UBC7 (KLMA_40380): ubiquitin-conjugating enzyme E2-18 kDa [K04555; EC 2.3.2.23]
* TOM1 (KLMA_40567): probable E3 ubiquitin-protein ligase TOM1 [K10592; EC 2.3.2.26]
* APC2 (KLMA_50484): anaphase-promoting complex subunit 2 [K03349]
* ubi3 (KLMA_50559): ubiquitin-40S ribosomal protein S27a [K02977]
* HUL5 (KLMA_60008): probable E3 ubiquitin-protein ligase HUL5 [K10589; EC 2.3.2.26]
* KLMA_60100: hypothetical protein [K12416]
* SKP1 (KLMA_60103): suppressor of kinetochore protein 1 [K03094]
* APC11 (KLMA_60132): anaphase-promoting complex subunit 11 [K03358]
* KLMA_60398: elongin-C [K03872]
* CDC53 (KLMA_60494): cell division control protein 53 [K03347]
* UFD2 (KLMA_60503): ubiquitin conjugation factor E4 [K10597; EC 2.3.2.27]
* UBC9 (KLMA_70064): SUMO-conjugating enzyme UBC9 [K10577]
* GRR1 (KLMA_70111): SCF E3 ubiquitin ligase complex F-box protein GRR1 [K03360]
* HRT1 (KLMA_70161): RING-box protein HRT1 [K03868; EC 2.3.2.32]
* UBC4 (KLMA_70365): ubiquitin-conjugating enzyme E2 4 [K06689; EC 2.3.2.23]
* RSP5 (KLMA_70412): E3 ubiquitin-protein ligase RSP5 [K10591; EC 2.3.2.26]
* UBA3 (KLMA_80286): NEDD8-activating enzyme E1 catalytic subunit [K10686; EC 6.2.1.64]
* UBC6 (KLMA_80362): ubiquitin-conjugating enzyme E2 6 [K04554; EC 2.3.2.23]
* CDC27 (KLMA_80384): anaphase-promoting complex subunit CDC27 [K03350]

This pathway is Ubiquitin mediated proteolysis - Kluyveromyces marxianus.
KEGG pathway kmx04120
Class: Genetic Information Processing > Folding, sorting and degradation

Protein ubiquitination plays an important role in eukaryotic cellular processes. It mainly functions as a signal for 26S proteasome dependent protein degradation. The addition of ubiquitin to proteins being degraded is performed by a reaction cascade consisting of three enzymes, named E1 (ubiquitin activating enzyme), E2 (ubiquitin conjugating enzyme), and E3 (ubiquitin ligase). Each E3 has specificity to its substrate, or proteins to be targeted by ubiquitination. Many E3s are discovered in eukaryotes and they are classified into four types: HECT type, U-box type, single RING-finger type, and multi-subunit RING-finger type. Multi-subunit RING-finger E3s are exemplified by cullin-Rbx E3s and APC/C. They consist of a RING-finger-containing subunit (RBX1 or RBX2) that functions to bind E2s, a scaffold-like cullin molecule, adaptor proteins, and a target recognizing subunit that binds substrates.
